A KEGG organism pathway
Organism: Burkholderia mallei NCTC 10247 (Prokaryotes > Bacteria > Betaproteobacteria > Burkholderia)
Projected from a reference pathway through KEGG orthologs, so not all of it need apply to this organism.

[Genes]
- rnc (BM44_1410): ribonuclease III [K03685; EC 3.1.26.3]
- BM44_2753: exonuclease family protein [K13288; EC 3.1.-.-]

Name of this pathway: Ribosome biogenesis in eukaryotes - Burkholderia mallei NCTC 10247
KEGG pathway bmaz03008
Class: Genetic Information Processing > Translation
